L-phenylalanine degradation in Anaerobacillus alkaliphilus

Class: Amino-acid degradation. Proteins placed by automatic annotation (unreviewed entries).

Other members. Genes: fahA (DS745_22580, A0A4V1LFU4)
